Urea cycle in Thermosporothrix hazakensis

Class: Nitrogen metabolism. Proteins placed by automatic annotation (unreviewed entries).

Sub-pathway: L-ornithine and urea from L-arginine
Step 1 of 1: arginase (EC 3.5.3.1). Genes: EI42_05103 (A0A326TZV5)
  L-arginine + H2O = urea + L-ornithine [RHEA:20569]
